A KEGG organism pathway
Organism: Pseudomonas lurida (Prokaryotes > Bacteria > other Gammaproteobacteria > Pseudomonas)
The steps and any description are KEGG's general ones. This genome's genes are matched to them by orthology.

Reactions:
  L-Methionine => S-Adenosyl-L-methionine. Orthophosphate + Diphosphate + S-Adenosyl-L-methionine <=> ATP + L-Methionine + H2O (R00177, EC 2.5.1.6). Catalysed by S-adenosylmethionine synthetase: A7318_25240.
  cis-beta-D-Glucosyl-2-hydroxycinnamate => cis-2-Hydroxycinnamate. cis-beta-D-Glucosyl-2-hydroxycinnamate + H2O <=> cis-2-Hydroxycinnamate + D-Glucose (R04998, EC 3.2.1.21). Catalysed by beta-glucosidase: A7318_06160.
  3-Dehydroshikimate => 3,5-Dehydroshikimate. 3-Dehydroshikimate + NADP+ <=> 3,5-Dehydroshikimate + NADPH + H+ (R12885, EC 1.1.1.25). Catalysed by shikimate dehydrogenase: A7318_09495, A7318_27510.

This pathway is Biosynthesis of various plant secondary metabolites - Pseudomonas lurida.
KEGG pathway pfx00999
Class: Metabolism > Biosynthesis of other secondary metabolites
